Iron-sulfur cluster biosynthesis in Escherichia coli O83:H1 str. NRG 857C

Class: Cofactor biosynthesis. Proteins placed by automatic annotation (unreviewed entries).

Member: cysteine desulfurase (EC 2.8.1.7). Genes: iscS (NRG857_12590, A0A0H3EK33)
  (sulfur carrier)-H + L-cysteine = (sulfur carrier)-SH + L-alanine [RHEA:43892]
Member: cysteine desulfurase (EC 2.8.1.7); selenocysteine lyase (EC 4.4.1.16). Genes: sufS (NRG857_08415, A0A0H3EJE8)
  (sulfur carrier)-H + L-cysteine = (sulfur carrier)-SH + L-alanine [RHEA:43892]
  L-selenocysteine + AH2 = hydrogenselenide + L-alanine + A + H(+) [RHEA:11632]
Other members. Genes: sufE (NRG857_08410, A0A0H3EJF4)
